Pathway: Ubiquinone and other terpenoid-quinone biosynthesis - Helicobacter mastomyrinus
KEGG pathway hmy00130
Organism: Helicobacter mastomyrinus (Prokaryotes > Bacteria > Campylobacterota > Helicobacter)
Projected from a reference pathway through KEGG orthologs, so not all of it need apply to this organism.
Only part of this genome's gene assignments is listed here.
Class: Metabolism > Metabolism of cofactors and vitamins

Ubiquinone (UQ), also called coenzyme Q, and plastoquinone (PQ) are electron carriers in oxidative phosphorylation and photosynthesis, respectively. The quinoid nucleus of ubiquinone is derived from the shikimate pathway; 4-hydroxybenzoate is directly formed from chorismate in bacteria, while it can be formed from either chorismate or tyrosine in yeast. The following biosynthesis of terpenoid moiety involves reactions of prenylation, decarboxylation, and three hydroxylations alternating with three methylations. The order of these reactions are somewhat different between bacteria and yeast. Phylloquinone (vitamin K1), menaquinone (vitamin K2), and tocopherol (vitamin E) are fat-soluble vitamins. Phylloquinone is a compound present in all photosynthetic plants serving as a cofactor for photosystem I-mediated electron transport. Menaquinone is an obligatory component of the electron-transfer pathway in bacteria.

Reactions:
* 4-Hydroxybenzoate + all-trans-Polyprenyl diphosphate => 4-Hydroxy-3-polyprenylbenzoate. all-trans-Polyprenyl diphosphate + 4-Hydroxybenzoate <=> 4-Hydroxy-3-polyprenylbenzoate + Diphosphate (R05000, EC 2.5.1.39). Catalysed by 4-hydroxybenzoate polyprenyltransferase: mqnP (V3I05_02110).
* 2-Methoxy-6-all-trans-polyprenyl-1,4-benzoquinol => 5-Methoxy-2-methyl-3-(all-trans-polyprenyl)benzene-1,4-diol. S-Adenosyl-L-methionine + 2-Methoxy-6-all-trans-polyprenyl-1,4-benzoquinol <=> S-Adenosyl-L-homocysteine + 5-Methoxy-2-methyl-3-(all-trans-polyprenyl)benzene-1,4-diol (R09737, EC 2.1.1.201). Catalysed by demethylmenaquinone methyltransferase / 2-methoxy-6-polyprenyl-1,4-benzoquinol methylase: ubiE (V3I05_10425).
* Demethylmenaquinol => Menaquinol. Demethylmenaquinol + S-Adenosyl-L-methionine <=> Menaquinol + S-Adenosyl-L-homocysteine (R09736, EC 2.1.1.163). Catalysed by demethylmenaquinone methyltransferase / 2-methoxy-6-polyprenyl-1,4-benzoquinol methylase: ubiE.
* 3-[(1-Carboxyvinyl)oxy]benzoate => 6-Amino-6-deoxyfutalosine. S-Adenosyl-L-methionine + 3-[(1-Carboxyvinyl)oxy]benzoate + H2O <=> 6-Amino-6-deoxyfutalosine + L-Methionine + HCO3- (R10667, EC 2.5.1.120). Catalysed by aminodeoxyfutalosine synthase: mqnE (V3I05_05865).
* Dehypoxanthine futalosine => Cyclic dehypoxanthine futalosine. Dehypoxanthine futalosine + S-Adenosyl-L-methionine <=> Cyclic dehypoxanthine futalosine + 5'-Deoxyadenosine + L-Methionine (R08588, EC 1.21.98.1). Catalysed by cyclic dehypoxanthinyl futalosine synthase: V3I05_03930.
* 2-Polyprenyl-6-methoxy-1,4-benzoquinone + S-Adenosyl-L-methionine <=> 2-Polyprenyl-3-methyl-6-methoxy-1,4-benzoquinone + S-Adenosyl-L-homocysteine (R08774). Catalysed by demethylmenaquinone methyltransferase / 2-methoxy-6-polyprenyl-1,4-benzoquinol methylase: ubiE.
